Hydrogen sulfide biosynthesis in Rubripirellula reticaptiva

Class: Sulfur metabolism. Proteins placed by automatic annotation (unreviewed entries).

Sub-pathway: sulfite from sulfate
Step 1 of 3: sulfate adenylyltransferase (EC 2.7.7.4); adenylyl-sulfate kinase (EC 2.7.1.25). Genes: cysNC (Poly59_32330, A0A5C6EVX3)
  sulfate + ATP + H(+) = adenosine 5'-phosphosulfate + diphosphate [RHEA:18133]
  adenosine 5'-phosphosulfate + ATP = 3'-phosphoadenylyl sulfate + ADP + H(+) [RHEA:24152]
Step 2 of 3: adenylyl-sulfate kinase (EC 2.7.1.25). Genes: cysC (Poly59_37370, A0A5C6EH21)
  adenosine 5'-phosphosulfate + ATP = 3'-phosphoadenylyl sulfate + ADP + H(+) [RHEA:24152]
